Heme O biosynthesis in Pseudomonas cremoricolorata

Class: Porphyrin-containing compound metabolism. Proteins placed by automatic annotation (unreviewed entries).

Sub-pathway: heme O from protoheme
Step 1 of 1: heme o synthase (EC 2.5.1.141). Genes: cyoE (LK03_02035, A0A089WHM6)
  heme b + (2E,6E)-farnesyl diphosphate + H2O = Fe(II)-heme o + diphosphate [RHEA:28070]
